# Folate biosynthesis - Chryseobacterium wangxinyae
KEGG pathway cwg00790
Organism: Chryseobacterium wangxinyae (Prokaryotes > Bacteria > Bacteroidota > Chryseobacterium)
Genes are placed on KEGG's reference pathway by orthology. The organism may not use every step.
Only part of this genome's gene assignments is listed here.
Class: Metabolism > Metabolism of cofactors and vitamins

[Reactions]
6-(Hydroxymethyl)-7,8-dihydropterin => 6-Hydroxymethyl-7,8-dihydropterin diphosphate. ATP + 6-(Hydroxymethyl)-7,8-dihydropterin <=> AMP + 6-Hydroxymethyl-7,8-dihydropterin diphosphate (R03503, EC 2.7.6.3). Catalysed by 2-amino-4-hydroxy-6-hydroxymethyldihydropteridine diphosphokinase: folK (PGH12_08920).
6-(Hydroxymethyl)-7,8-dihydropterin => Dihydropteroate. 6-(Hydroxymethyl)-7,8-dihydropterin + 4-Aminobenzoate <=> Dihydropteroate + H2O (R03066, EC 2.5.1.15). Catalysed by dihydropteroate synthase: folP (PGH12_18180).
6-Hydroxymethyl-7,8-dihydropterin diphosphate => Dihydropteroate. 6-Hydroxymethyl-7,8-dihydropterin diphosphate + 4-Aminobenzoate <=> Diphosphate + Dihydropteroate (R03067, EC 2.5.1.15). Catalysed by dihydropteroate synthase: folP.
GTP => 2,5-Diamino-6-(5-phospho-D-ribosylamino)pyrimidin-4(3H)-one. GTP + 4 H2O <=> Formate + 2,5-Diamino-6-(5-phospho-D-ribosylamino)pyrimidin-4(3H)-one + 2 Orthophosphate (R00425, EC 3.5.4.25). Catalysed by 3,4-dihydroxy 2-butanone 4-phosphate synthase / GTP cyclohydrolase II: ribB (PGH12_08945).
